Organism: Amborella trichopoda
Source: MapMan bin assignment (PLAZA 5.0)

Genes assigned to this bin (1):
- ATR0165G018

MapMan bin: Protein modification > lipidation > glycophosphatidylinositol (GPI) anchor addition > GPI pre-assembly > mannosyltransferase-I complex > alpha-1,4-mannosyltransferase component PIG-M
Identifier: 18.3.4.1.3.1
Parent bin: Protein modification > lipidation > glycophosphatidylinositol (GPI) anchor addition > GPI pre-assembly > mannosyltransferase-I complex
